# Redox homeostasis > thiol-based redox regulation > thioredoxin activities > H-type thioredoxin

Organism: Chenopodium quinoa
Source: MapMan bin assignment (MapMan store resource 546)

Genes assigned to this bin (20):
aur62004118-ra aur62006436-ra aur62007633-ra aur62009173-ra aur62012586-ra aur62014462-ra aur62014463-ra aur62014615-ra aur62022052-ra aur62026279-ra aur62026280-ra aur62026467-ra aur62026469-ra aur62026470-ra aur62029791-ra aur62030582-ra aur62031645-ra aur62032539-ra aur62034535-ra aur62038880-ra

Identifier: 10.4.3.2
Parent bin: Redox homeostasis > thiol-based redox regulation > thioredoxin activities
